Organism: Zea mays
Source: MapMan bin assignment (PLAZA 5.0)

Gamma-glutamyl:cysteine ligase (2):
- LOC100381846 (uncharacterized LOC100381846)
- LOC542026 (gamma-glutamylcysteine synthetase 1)

Synthetase (2):
- LOC100273590 (Glutathione synthetase chloroplastic)
- LOC542055 (uncharacterized LOC542055)

MapMan bin: Redox homeostasis > glutathione-based redox regulation > glutathione biosynthesis
Identifier: 10.3.1
Parent bin: Redox homeostasis > glutathione-based redox regulation
Child terms with annotated genes: Redox homeostasis > glutathione-based redox regulation > glutathione biosynthesis > gamma-glutamyl:cysteine ligase (2); Redox homeostasis > glutathione-based redox regulation > glutathione biosynthesis > glutathione synthetase (GS) (2)
